UMP biosynthesis via de novo pathway in Pantoea rodasii

Class: Pyrimidine metabolism. Proteins placed by automatic annotation (unreviewed entries).

Sub-pathway: (S)-dihydroorotate from bicarbonate
Step 1 of 3: carbamoyl-phosphate synthase (glutamine-hydrolyzing) (EC 6.3.5.5); glutaminase (EC 3.5.1.2). Genes: carA (PRCB_26615, A0A2M9W5C6)
  hydrogencarbonate + L-glutamine + 2 ATP + H2O = carbamoyl phosphate + L-glutamate + 2 ADP + phosphate + 2 H(+) [RHEA:18633]
  L-glutamine + H2O = L-glutamate + NH4(+) [RHEA:15889]
Step 1 of 3: carbamoyl-phosphate synthase (glutamine-hydrolyzing) (EC 6.3.5.5); carbamoyl-phosphate synthase (ammonia) (EC 6.3.4.16). Genes: carB (PRCB_26620, A0A2M9W590)
  hydrogencarbonate + L-glutamine + 2 ATP + H2O = carbamoyl phosphate + L-glutamate + 2 ADP + phosphate + 2 H(+) [RHEA:18633]
  hydrogencarbonate + NH4(+) + 2 ATP = carbamoyl phosphate + 2 ADP + phosphate + 2 H(+) [RHEA:18029]
Step 2 of 3: aspartate carbamoyltransferase (EC 2.1.3.2). Genes: pyrB (PRCB_26070, A0A2M9W525)
  carbamoyl phosphate + L-aspartate = N-carbamoyl-L-aspartate + phosphate + H(+) [RHEA:20013]
Step 3 of 3: dihydroorotase (EC 3.5.2.3). Genes: pyrC (PRCB_16855, A0A2M9W9T7)
  (S)-dihydroorotate + H2O = N-carbamoyl-L-aspartate + H(+) [RHEA:24296]

Sub-pathway: orotate from (S)-dihydroorotate (quinone route)
Step 1 of 1: dihydroorotate dehydrogenase (quinone) (EC 1.3.5.2). Genes: pyrD (PRCB_16095, A0A2M9WBS1)
  (S)-dihydroorotate + a quinone = orotate + a quinol [RHEA:30187]

Sub-pathway: UMP from orotate
Step 1 of 2: orotate phosphoribosyltransferase (EC 2.4.2.10). Genes: pyrE (PRCB_12630, A0A2M9WCE5)
  orotidine 5'-phosphate + diphosphate = orotate + 5-phospho-alpha-D-ribose 1-diphosphate [RHEA:10380]
Step 2 of 2: orotidine-5'-phosphate decarboxylase (EC 4.1.1.23). Genes: pyrF (PRCB_04925, A0A2M9WES7)
  orotidine 5'-phosphate + H(+) = UMP + CO2 [RHEA:11596]
